Histidine biosynthesis in Leptolyngbya boryana IAM M-101

Genome GCF_002142475.1 (Cyanobacteriota); 10 of 11 orthologous groups present.

- PrsA, Phosphoribosylpyrophosphate synthetase (COG0462; EC 2.7.6.1): LBWT_RS21315 (WP_017287043.1, 330 aa)
- HisG, ATP phosphoribosyltransferase (COG0040; EC 2.4.2.17): LBWT_RS16005 (WP_017288136.1, 214 aa)
- HisI2, Phosphoribosyl-ATP pyrophosphohydrolase (COG0140; EC 3.6.1.31): LBWT_RS00220 (WP_017291358.1, 214 aa)
- HisI1, Phosphoribosyl-AMP cyclohydrolase (COG0139; EC 3.5.4.19): LBWT_RS00220 (WP_017291358.1, 214 aa), LBWT_RS07305 (WP_017289910.1, 117 aa)
- HisA, Phosphoribosylformimino-5-aminoimidazole carboxamide ribonucleotide (ProFAR) isomerase (COG0106; EC 5.3.1.16): LBWT_RS17240 (WP_017287887.1, 257 aa)
- HisF, Imidazole glycerol-phosphate, synthase subunit (COG0107; EC 4.3.2.10): LBWT_RS18250 (WP_017287682.1, 256 aa)
- HisH, Imidazole glycerol-phosphate synthase, glutamine amidotransferase subunit (COG0118; EC 4.3.2.10): LBWT_RS17635 (WP_017287807.1, 213 aa)
- HisB2, Imidazole glycerol-phosphate dehydratase (COG0131; EC 4.2.1.19): LBWT_RS12980 (WP_017288739.1, 210 aa)
- HisB1/GmhB, Histidinol phosphatase, HAD superfamily (COG0241; EC 3.1.3.15): LBWT_RS06030 (WP_017290170.1, 197 aa)
- HisD, Histidinol dehydrogenase (COG0141; EC 1.1.1.23): LBWT_RS00160 (WP_017291371.1, 437 aa)
Not found in this genome: HIS2 (COG1387)
